A KEGG organism pathway
Organism: Blautia producta DSM 935 (Prokaryotes > Bacteria > Clostridia > Blautia)
Derived from the reference map by orthology, which does not show that the pathway is active here.

Reactions:
- L-Aspartate => 4-Phospho-L-aspartate. ATP + L-Aspartate <=> ADP + 4-Phospho-L-aspartate (R00480, EC 2.7.2.4). Catalysed by aspartate kinase: lysC (BLCOC_18930), yclM (BLCOC_34130).
- Pyruvate + L-Aspartate 4-semialdehyde => (2S,4S)-4-Hydroxy-2,3,4,5-tetrahydrodipicolinate. L-Aspartate 4-semialdehyde + Pyruvate <=> (2S,4S)-4-Hydroxy-2,3,4,5-tetrahydrodipicolinate + H2O (R10147, EC 4.3.3.7). Catalysed by 4-hydroxy-tetrahydrodipicolinate synthase: dapA_1 (BLCOC_27540), dapA_2 (BLCOC_47760).
- (2S,4S)-4-Hydroxy-2,3,4,5-tetrahydrodipicolinate => 2,3,4,5-Tetrahydrodipicolinate. 2,3,4,5-Tetrahydrodipicolinate + NAD+ + H2O <=> (2S,4S)-4-Hydroxy-2,3,4,5-tetrahydrodipicolinate + NADH + H+ (R04198, EC 1.17.1.8). Catalysed by 4-hydroxy-tetrahydrodipicolinate reductase: dapB (BLCOC_47750).
- (2S,4S)-4-Hydroxy-2,3,4,5-tetrahydrodipicolinate => 2,3,4,5-Tetrahydrodipicolinate. 2,3,4,5-Tetrahydrodipicolinate + NADP+ + H2O <=> (2S,4S)-4-Hydroxy-2,3,4,5-tetrahydrodipicolinate + NADPH + H+ (R04199, EC 1.17.1.8). Catalysed by 4-hydroxy-tetrahydrodipicolinate reductase: dapB.

Other genes on the map:
- asd2 (BLCOC_35670): Aspartate-semialdehyde dehydrogenase 2 [K00133; EC 1.2.1.11]

The pathway described above: Monobactam biosynthesis - Blautia producta DSM 935
KEGG pathway bcoc00261
Class: Metabolism > Biosynthesis of other secondary metabolites

Monobactams are beta-lactam antibiotics containing a monocyclic beta-lactam nucleus, which is structurally different from penicillin and cephalosporin core structures with another fused ring. This diagram shows biosynthesis of nocardicin A, a naturally occurring monobactam, via the pentapeptide formed by condensation of L-4-hydroxyphenylglycine (L-pHPG), L-arginine and L-serine. Other naturally occurring monobactams are also shown but the biosynthetic pathway is not yet fully characterized. Sulfazecin and other 3-aminomonobactamic acid derivatives are derived from serine or threonine, and tabtoxinine-beta-lactam is a phytotoxin. Aztreonam, a synthetic monobactam originally isolated as SQ 26,180 from Chromobacterium violaceum, is the first clinically used monobactam.
